Fatty acid beta-oxidation in Nothoprocta perdicaria

Class: Lipid metabolism. Proteins placed by automatic annotation (unreviewed entries).

Member: carnitine O-palmitoyltransferase (EC 2.3.1.21). Genes: CPT1A (A0A8C6Z2S5)
  (R)-carnitine + hexadecanoyl-CoA = O-hexadecanoyl-(R)-carnitine + CoA [RHEA:12661]
Member: enoyl-CoA hydratase (EC 4.2.1.17); long-chain-3-hydroxyacyl-CoA dehydrogenase (EC 1.1.1.211). Genes: HADHA (A0A8C7EDY5)
  a (3S)-3-hydroxyacyl-CoA = a (2E)-enoyl-CoA + H2O [RHEA:16105]
  a 4-saturated-(3S)-3-hydroxyacyl-CoA = a (3E)-enoyl-CoA + H2O [RHEA:20724]
  (3S)-hydroxyhexadecanoyl-CoA + NAD(+) = 3-oxohexadecanoyl-CoA + NADH + H(+) [RHEA:31159]
  (3S)-hydroxydecanoyl-CoA + NAD(+) = 3-oxodecanoyl-CoA + NADH + H(+) [RHEA:31187]
  (3S)-hydroxyoctanoyl-CoA + NAD(+) = 3-oxooctanoyl-CoA + NADH + H(+) [RHEA:31195]
  (3S)-hydroxyhexadecanoyl-CoA = (2E)-hexadecenoyl-CoA + H2O [RHEA:31163]
  (3S)-hydroxyoctanoyl-CoA = (2E)-octenoyl-CoA + H2O [RHEA:31199]
  (3S)-3-hydroxydodecanoyl-CoA = (2E)-dodecenoyl-CoA + H2O [RHEA:31075]
  (3S)-3-hydroxydodecanoyl-CoA + NAD(+) = 3-oxododecanoyl-CoA + NADH + H(+) [RHEA:31179]
  (3S)-hydroxytetradecanoyl-CoA + NAD(+) = 3-oxotetradecanoyl-CoA + NADH + H(+) [RHEA:31167]
  1'-[1,2-di-(9Z,12Z-octadecadienoyl)-sn-glycero-3-phospho]-3'-[1-(9Z,12Z-octadecadienoyl)-sn-glycero-3-phospho]-glycerol + (9Z)-octadecenoyl-CoA = 1'-[1,2-di-(9Z,12Z-octadecadienoyl)-sn-glycero-3-phospho]-3'-[1-(9Z,12Z-octadecadienoyl)-2-(9Z-octadecenoyl)-sn-glycero-3-phospho]-glycerol + CoA [RHEA:43676]
  1'-[1,2-di-(9Z,12Z-octadecadienoyl)-sn-glycero-3-phospho]-3'-[1-(9Z,12Z-octadecadienoyl)-sn-glycero-3-phospho]-glycerol + hexadecanoyl-CoA = 1'-[1,2-di-(9Z,12Z-octadecadienoyl)-sn-glycero-3-phospho]-3'-[1-(9Z,12Z-octadecadienoyl)-2-hexadecanoyl-sn-glycero-3-phospho]-glycerol + CoA [RHEA:43680]
  a long-chain (3S)-3-hydroxy fatty acyl-CoA + NAD(+) = a long-chain 3-oxo-fatty acyl-CoA + NADH + H(+) [RHEA:52656]
  1'-[1,2-di-(9Z,12Z-octadecadienoyl)-sn-glycero-3-phospho]-3'-[1-(9Z,12Z-octadecadienoyl)-sn-glycero-3-phospho]-glycerol + (9Z,12Z)-octadecadienoyl-CoA = 1',3'-bis-[1,2-di-(9Z,12Z-octadecadienoyl)-sn-glycero-3-phospho]-glycerol + CoA [RHEA:43672]
Member: carnitine O-octanoyltransferase (EC 2.3.1.137). Genes: CROT (A0A8C7E854)
  octanoyl-CoA + (R)-carnitine = O-octanoyl-(R)-carnitine + CoA [RHEA:17177]
  4,8-dimethylnonanoyl-CoA + (R)-carnitine = O-4,8-dimethylnonanoyl-(R)-carnitine + CoA [RHEA:44860]
Member: 3-hydroxyacyl-CoA dehydrogenase (EC 1.1.1.35); enoyl-CoA hydratase (EC 4.2.1.17); Delta(3)-Delta(2)-enoyl-CoA isomerase (EC 5.3.3.8). Genes: EHHADH (A0A8C6YLR7)
  a (3S)-3-hydroxyacyl-CoA + NAD(+) = a 3-oxoacyl-CoA + NADH + H(+) [RHEA:22432]
  a 4-saturated-(3S)-3-hydroxyacyl-CoA = a (3E)-enoyl-CoA + H2O [RHEA:20724]
  a (3E)-enoyl-CoA = a 4-saturated (2E)-enoyl-CoA [RHEA:45228]
  a (3Z)-enoyl-CoA = a 4-saturated (2E)-enoyl-CoA [RHEA:45900]
  (3S)-hydroxyhexadecanoyl-CoA + NAD(+) = 3-oxohexadecanoyl-CoA + NADH + H(+) [RHEA:31159]
  (3S)-hydroxyhexanoyl-CoA = (2E)-hexenoyl-CoA + H2O [RHEA:30547]
  (3S)-hydroxydecanoyl-CoA = (2E)-decenoyl-CoA + H2O [RHEA:31191]
  (3S)-hydroxydecanoyl-CoA + NAD(+) = 3-oxodecanoyl-CoA + NADH + H(+) [RHEA:31187]
  (3E)-decenoyl-CoA = (2E)-decenoyl-CoA [RHEA:45752]
  (3E)-hexenoyl-CoA = (2E)-hexenoyl-CoA [RHEA:45736]
  (3S)-hydroxyhexadecanoyl-CoA = (2E)-hexadecenoyl-CoA + H2O [RHEA:31163]
  (3Z)-hexenoyl-CoA = (2E)-hexenoyl-CoA [RHEA:45748]
  (3E,5Z)-tetradecadienoyl-CoA = (2E,5Z)-tetradecadienoyl-CoA [RHEA:47464]
  (3E,5Z)-octadienoyl-CoA = (2E,5Z)-octadienoyl-CoA [RHEA:49932]
  (2E)-hexadecenedioyl-CoA + H2O = (3S)-hydroxyhexadecanedioyl-CoA [RHEA:40259]
  (3S)-hydroxyhexadecanedioyl-CoA + NAD(+) = 3-oxohexadecanedioyl-CoA + NADH + H(+) [RHEA:40267]
  (2S,3S)-3-hydroxy-2-methylbutanoyl-CoA = (2E)-2-methylbut-2-enoyl-CoA + H2O [RHEA:31119]
Member: 3-hydroxyacyl-CoA dehydrogenase (EC 1.1.1.35); enoyl-CoA hydratase (EC 4.2.1.17); Delta(3)-Delta(2)-enoyl-CoA isomerase (EC 5.3.3.8). Genes: EHHADH (A0A8C6YLT6)
  a (3S)-3-hydroxyacyl-CoA + NAD(+) = a 3-oxoacyl-CoA + NADH + H(+) [RHEA:22432]
  a 4-saturated-(3S)-3-hydroxyacyl-CoA = a (3E)-enoyl-CoA + H2O [RHEA:20724]
  a (3E)-enoyl-CoA = a 4-saturated (2E)-enoyl-CoA [RHEA:45228]
  a (3Z)-enoyl-CoA = a 4-saturated (2E)-enoyl-CoA [RHEA:45900]
  (3S)-hydroxyhexadecanoyl-CoA + NAD(+) = 3-oxohexadecanoyl-CoA + NADH + H(+) [RHEA:31159]
  (3S)-hydroxyhexanoyl-CoA = (2E)-hexenoyl-CoA + H2O [RHEA:30547]
  (3S)-hydroxydecanoyl-CoA = (2E)-decenoyl-CoA + H2O [RHEA:31191]
  (3S)-hydroxydecanoyl-CoA + NAD(+) = 3-oxodecanoyl-CoA + NADH + H(+) [RHEA:31187]
  (3E)-decenoyl-CoA = (2E)-decenoyl-CoA [RHEA:45752]
  (3E)-hexenoyl-CoA = (2E)-hexenoyl-CoA [RHEA:45736]
  (3S)-hydroxyhexadecanoyl-CoA = (2E)-hexadecenoyl-CoA + H2O [RHEA:31163]
  (3Z)-hexenoyl-CoA = (2E)-hexenoyl-CoA [RHEA:45748]
  (3E,5Z)-octadienoyl-CoA = (2E,5Z)-octadienoyl-CoA [RHEA:49932]
  (3E,5Z)-tetradecadienoyl-CoA = (2E,5Z)-tetradecadienoyl-CoA [RHEA:47464]
  (2S,3S)-3-hydroxy-2-methylbutanoyl-CoA = (2E)-2-methylbut-2-enoyl-CoA + H2O [RHEA:31119]
  (2E)-hexadecenedioyl-CoA + H2O = (3S)-hydroxyhexadecanedioyl-CoA [RHEA:40259]
  (3S)-hydroxyhexadecanedioyl-CoA + NAD(+) = 3-oxohexadecanedioyl-CoA + NADH + H(+) [RHEA:40267]
Member: 3-hydroxyacyl-CoA dehydrogenase (EC 1.1.1.35); enoyl-CoA hydratase (EC 4.2.1.17); Delta(3)-Delta(2)-enoyl-CoA isomerase (EC 5.3.3.8). Genes: EHHADH (A0A8C6YIQ6)
  a (3S)-3-hydroxyacyl-CoA + NAD(+) = a 3-oxoacyl-CoA + NADH + H(+) [RHEA:22432]
  a 4-saturated-(3S)-3-hydroxyacyl-CoA = a (3E)-enoyl-CoA + H2O [RHEA:20724]
  a (3E)-enoyl-CoA = a 4-saturated (2E)-enoyl-CoA [RHEA:45228]
  a (3Z)-enoyl-CoA = a 4-saturated (2E)-enoyl-CoA [RHEA:45900]
  (3S)-hydroxyhexadecanoyl-CoA + NAD(+) = 3-oxohexadecanoyl-CoA + NADH + H(+) [RHEA:31159]
  (3S)-hydroxyhexanoyl-CoA = (2E)-hexenoyl-CoA + H2O [RHEA:30547]
  (3S)-hydroxydecanoyl-CoA = (2E)-decenoyl-CoA + H2O [RHEA:31191]
  (3S)-hydroxydecanoyl-CoA + NAD(+) = 3-oxodecanoyl-CoA + NADH + H(+) [RHEA:31187]
  (3E)-decenoyl-CoA = (2E)-decenoyl-CoA [RHEA:45752]
  (3E)-hexenoyl-CoA = (2E)-hexenoyl-CoA [RHEA:45736]
  (3S)-hydroxyhexadecanoyl-CoA = (2E)-hexadecenoyl-CoA + H2O [RHEA:31163]
  (3Z)-hexenoyl-CoA = (2E)-hexenoyl-CoA [RHEA:45748]
  (3E,5Z)-octadienoyl-CoA = (2E,5Z)-octadienoyl-CoA [RHEA:49932]
  (3E,5Z)-tetradecadienoyl-CoA = (2E,5Z)-tetradecadienoyl-CoA [RHEA:47464]
  (2E)-hexadecenedioyl-CoA + H2O = (3S)-hydroxyhexadecanedioyl-CoA [RHEA:40259]
  (2S,3S)-3-hydroxy-2-methylbutanoyl-CoA = (2E)-2-methylbut-2-enoyl-CoA + H2O [RHEA:31119]
  (3S)-hydroxyhexadecanedioyl-CoA + NAD(+) = 3-oxohexadecanedioyl-CoA + NADH + H(+) [RHEA:40267]
Member. Genes: ENSNPEG00000014256.1 (A0A8C6ZRT3), CPT2 (A0A8C7A2B5)
  4,8-dimethylnonanoyl-CoA + (R)-carnitine = O-4,8-dimethylnonanoyl-(R)-carnitine + CoA [RHEA:44860]
Other members. Genes: HSD17B4 (A0A8C6ZCV7)
